Organism: Echinicola vietnamensis DSM 17526, genome GCF_000325705.1 (Bacteroidota); 6 of 8 orthologous groups of one pathway present.

- PlsB, Glycerol-3-phosphate O-acyltransferase (COG2937; EC 2.3.1.15): ECHVI_RS01570 (WP_015264179.1, 566 aa)
- PlsC, 1-acyl-sn-glycerol-3-phosphate acyltransferase (COG0204; EC 2.3.1.51): ECHVI_RS10780 (WP_015266015.1, 241 aa), ECHVI_RS11085 (WP_015266080.1, 378 aa), ECHVI_RS16365 (WP_041738783.1, 186 aa)
- CdsA, CDP-diglyceride synthetase (COG0575; EC 2.7.7.41): ECHVI_RS07520 (WP_015265362.1, 279 aa)
- Cls, Phosphatidylserine/phosphatidylglycerophosphate/cardiolipin synthase (COG1502; EC 2.7.8.8): ECHVI_RS04970 (WP_015264861.1, 228 aa), ECHVI_RS15525 (WP_015266963.1, 251 aa)
- Psd, Phosphatidylserine decarboxylase (COG0688; EC 4.1.1.65): ECHVI_RS07530 (WP_015265364.1, 220 aa)
- PgpB, Membrane-associated phospholipid phosphatase (COG0671; EC 3.1.3.27): ECHVI_RS04020 (WP_015264667.1, 238 aa), ECHVI_RS18085 (WP_015267473.1, 195 aa)
Not found in this genome: PgsA (COG0558), PgpA (COG1267)

Pathway or system: Phospholipid biosynthesis.
